Folate biosynthesis - Candidatus Gullanella endobia
KEGG pathway ged00790
Organism: Candidatus Gullanella endobia (Prokaryotes > Bacteria > Enterobacteria > Gullanella)
Derived from the reference map by orthology, which does not show that the pathway is active here.
Class: Metabolism > Metabolism of cofactors and vitamins

PreQ1 biosynthesis, GTP => 7-Aminomethyl-7-deazaguanine (module M00988, partly present):
1) GTP => Formamidopyrimidine nucleoside triphosphate. Reaction R00428. No gene is listed for this step.
2) Formamidopyrimidine nucleoside triphosphate => 2,5-Diaminopyrimidine nucleoside triphosphate. Reaction R05046. No gene is listed for this step.
3) 2,5-Diaminopyrimidine nucleoside triphosphate => 2,5-Diamino-6-(5'-triphosphoryl-3',4'-trihydroxy-2'-oxopentyl)-amino-4-oxopyrimidine. Reaction R05048. No gene is listed for this step.
4) 2,5-Diamino-6-(5'-triphosphoryl-3',4'-trihydroxy-2'-oxopentyl)-amino-4-oxopyrimidine => 7,8-Dihydroneopterin 3'-triphosphate. Reaction R04639. No gene is listed for this step.
5) 7,8-Dihydroneopterin 3'-triphosphate => 6-Carboxy-5,6,7,8-tetrahydropterin. 7,8-Dihydroneopterin 3'-triphosphate + H2O <=> 6-Carboxy-5,6,7,8-tetrahydropterin + Acetaldehyde + Triphosphate (R09959, EC 4.1.2.50). Catalysed by 6-pyruvoyltetrahydropterin/6-carboxytetrahydropterin synthase: queD (FVIR_GE00216).
6) 6-Carboxy-5,6,7,8-tetrahydropterin => 7-Carboxy-7-carbaguanine. 6-Carboxy-5,6,7,8-tetrahydropterin <=> 7-Carboxy-7-carbaguanine + Ammonia (R10002, EC 4.3.99.3). Catalysed by 7-carboxy-7-deazaguanine synthase: queE (FVIR_GE00217).
7) 7-Carboxy-7-carbaguanine => 7-Cyano-7-carbaguanine. 2 ATP + Ammonia + 7-Carboxy-7-carbaguanine <=> 2 AMP + 2 Diphosphate + 7-Cyano-7-carbaguanine (R09978, EC 6.3.4.20). Catalysed by 7-cyano-7-deazaguanine synthase: queC (FVIR_GE00092).
8) 7-Cyano-7-carbaguanine => 7-Aminomethyl-7-carbaguanine. 7-Aminomethyl-7-carbaguanine + 2 NADP+ <=> 7-Cyano-7-carbaguanine + 2 NADPH + 2 H+ (R07605, EC 1.7.1.13). Catalysed by 7-cyano-7-deazaguanine reductase: queF (FVIR_GE00057).

Further reactions:
7,8-Dihydroneopterin => 6-(Hydroxymethyl)-7,8-dihydropterin. 7,8-Dihydroneopterin <=> Glycolaldehyde + 6-(Hydroxymethyl)-7,8-dihydropterin (R03504, EC 4.1.2.25). Catalysed by 7,8-dihydroneopterin aldolase/epimerase/oxygenase: folB (FVIR_GE00422).
6-(Hydroxymethyl)-7,8-dihydropterin => 6-Hydroxymethyl-7,8-dihydropterin diphosphate. ATP + 6-(Hydroxymethyl)-7,8-dihydropterin <=> AMP + 6-Hydroxymethyl-7,8-dihydropterin diphosphate (R03503, EC 2.7.6.3). Catalysed by 2-amino-4-hydroxy-6-hydroxymethyldihydropteridine diphosphokinase: folK (FVIR_GE00479).
6-(Hydroxymethyl)-7,8-dihydropterin => Dihydropteroate. 6-(Hydroxymethyl)-7,8-dihydropterin + 4-Aminobenzoate <=> Dihydropteroate + H2O (R03066, EC 2.5.1.15). Catalysed by dihydropteroate synthase: folP (FVIR_GE00248).
6-Hydroxymethyl-7,8-dihydropterin diphosphate => Dihydropteroate. 6-Hydroxymethyl-7,8-dihydropterin diphosphate + 4-Aminobenzoate <=> Diphosphate + Dihydropteroate (R03067, EC 2.5.1.15). Catalysed by dihydropteroate synthase: folP.
Dihydropteroate => Dihydrofolate. ATP + Dihydropteroate + L-Glutamate <=> ADP + Orthophosphate + Dihydrofolate (R02237, EC 6.3.2.12, 6.3.2.17). Catalysed by dihydrofolate synthase / folylpolyglutamate synthase: folC (FVIR_GE00187).
7,8-Dihydroneopterin 3'-triphosphate => 6-Pyruvoyltetrahydropterin. 7,8-Dihydroneopterin 3'-triphosphate <=> 6-Pyruvoyltetrahydropterin + Triphosphate (R04286, EC 4.2.3.12). Catalysed by 6-pyruvoyltetrahydropterin/6-carboxytetrahydropterin synthase: queD.
7,8-Dihydroneopterin => 7,8-Dihydroxanthopterin. 7,8-Dihydroneopterin + Oxygen <=> 7,8-Dihydroxanthopterin + Formate + Glycolaldehyde (R11037, EC 1.13.11.81). Catalysed by 7,8-dihydroneopterin aldolase/epimerase/oxygenase: folB.
7,8-Dihydroneopterin <=> 7,8-Dihydromonapterin (R11073, EC 5.1.99.8). Catalysed by 7,8-dihydroneopterin aldolase/epimerase/oxygenase: folB.
Tetrahydrofolate <=> THF-L-glutamate. ATP + Tetrahydrofolate + L-Glutamate <=> ADP + Orthophosphate + THF-L-glutamate (R00942, EC 6.3.2.17). Catalysed by dihydrofolate synthase / folylpolyglutamate synthase: folC.
THF-polyglutamate <=> THF-polyglutamate. ATP + THF-polyglutamate(n) + L-Glutamate <=> ADP + Orthophosphate + THF-polyglutamate(n+1) (R04241, EC 6.3.2.17). Catalysed by dihydrofolate synthase / folylpolyglutamate synthase: folC.
